Osmoregulated periplasmic glucan (OPG) biosynthesis in Candidatus Pantoea soli

Class: Glycan metabolism. Proteins placed by automatic annotation (unreviewed entries).

Other members. Genes: mdoH (D8B20_06730, A0A518XBP4), mdoC (D8B20_06720, A0A518XBR4), mdoD (D8B20_11640, A0A518XEK5), mdoG (D8B20_06725, A0A518XHE2)
